Organism: Nelumbo nucifera
Source: SacredlotusCyc enzyme list, placed on PMN pathways by enzyme name (computationally predicted pathway/genome database)

Reactions in order:
1. 2 H2O + UTP => 2 H+ + 2 phosphate + UMP (EC 3.6.1.5)
   no enzyme is linked to this step in the database
2. UMP + H2O => uridine + phosphate (EC 3.1.3.5)
   no enzyme is linked to this step in the database
3. 2 H2O + CTP => 2 H+ + 2 phosphate + CMP (EC 3.6.1.5)
   no enzyme is linked to this step in the database
4. CMP + H2O => cytidine + phosphate (EC 3.1.3.91, 3.1.3.5)
   enzyme: CMP phosphatase, encoded by LOC104601436
5. ATP + UTP + L-glutamine + H2O => 2 H+ + ADP + phosphate + CTP + L-glutamate (EC 6.3.4.2)
   enzyme: CTP synthetase, encoded by LOC104610836, LOC104589866, LOC104605125

Genes (4): LOC104601436, LOC104610836, LOC104589866, LOC104605125

This is the pathway UTP and CTP dephosphorylation I

Identifier: PWY-7185
Synonyms: pyrimidine nucleotides dephosphorylation
Pathway class: UTP and CTP Dephosphorylation
Linked pathways: UTP -> superpathway of pyrimidine ribonucleotides de novo biosynthesis
Evidence in the reference record: computational

Summary (from the reference record of this pathway):
General Background The de novo pathway of pyrimidine nucleotide synthesis produces only the uridine ribonucleotide UMP. All other ribo- and deoxyribonucleotides have to be derived from that nucleotide. Neither UMP nor UDP can be directly converted to CMP or CDP, respectively. The only uridine-based nucleotide that can be converted to a cytidine-based nucleotide is the triphosphate form UTP. Thus the conversion of uridine-based nucleotides to cytidine-based nucleotides involves the phosphorylation of the de novo-synthesized UMP to UTP and its conversion to CTP (see UTP and CTP de novo biosynthesis). Since the mono- and diphosphate forms are essential for protein and lipid glycosylation reactions (for example, in compounds such as CDP-glycerol and CMP-3-deoxy-β-D-manno-octulosonate), nucleotide triphosphates need to be dephosphorylated to the mono- and diphosphate forms. There are many enzymes that catalyze phosphorylation, dephosphorylation, and amination of pyrimidine nucleotides, and these enzymes are often restricted to specific taxonomic groups. Thus, several pathway variants exist in MetaCyc to describe these transformations. About This Pathway This pathway is predicted to occur only in eukaryotes and thermophilic bacteria and archaea, since one of its key enzymes, EC 3.6.1.15, nucleoside-triphosphatase, is not present in mesophilic bacteria (note that in this pathway display, the reactions of this enzyme are actually labeled as [EC 3.6.1.5]). This enzyme removes the terminal phosphate group from nucleoside triphosphates, generating the corresponding diphophates. Even though the enzymes EC 6.3.4.2, CTP synthase (glutamine hydrolysing), CTP synthase, and EC 3.1.3.5, 5′-nucleotidase, 5′-nucleotidase, have not been studied in plants at this time, they are predicted to function in them [PMID 16669783].
